MapMan bin: RNA biosynthesis > transcriptional regulation > transcription factor (TCX/CPP)
Species: Medicago truncatula
Database: MapMan bin assignment (PLAZA 5.0)
Identifier: 15.5.9
Parent bin: RNA biosynthesis > transcriptional regulation

Genes assigned to this bin (8):
Medtr1g012020, Medtr1g103180, Medtr1g103230, Medtr2g049305, Medtr3g110122, Medtr5g006530, Medtr6g087590, Medtr8g103320
